Organism: Pelolinea submarina. Proteins placed by automatic annotation (unreviewed entries).

Sub-pathway: UDP from UMP (UMPK route)
Step 1 of 1: UMP kinase (EC 2.7.4.22). Genes: pyrH (DFR64_1817, A0A347ZNG7)
  UMP + ATP = UDP + ADP [RHEA:24400]

Sub-pathway: CTP from UDP
Step 2 of 2: CTP synthase (glutamine hydrolyzing) (EC 6.3.4.2). Genes: pyrG (DFR64_0986, A0A347ZSN4)
  UTP + L-glutamine + ATP + H2O = CTP + L-glutamate + ADP + phosphate + 2 H(+) [RHEA:26426]
  UTP + NH4(+) + ATP = CTP + ADP + phosphate + 2 H(+) [RHEA:16597]
  L-glutamine + H2O = L-glutamate + NH4(+) [RHEA:15889]

Pathway: CTP biosynthesis via de novo pathway (pyrimidine metabolism) in Pelolinea submarina.
